Organism: Halobacillus dabanensis. Proteins placed by automatic annotation (unreviewed entries).

Sub-pathway: CTP from cytidine
Step 1 of 3: uridine/cytidine kinase (EC 2.7.1.48). Genes: udk (SAMN04487936_101233, A0A1I3PA20)
  cytidine + ATP = CMP + ADP + H(+) [RHEA:24674]
  uridine + ATP = UMP + ADP + H(+) [RHEA:16825]

Pathway: CTP biosynthesis via salvage pathway (pyrimidine metabolism) in Halobacillus dabanensis.
